Selenocysteinyl-tRNA(Sec) biosynthesis in Izhakiella australiensis

Class: Aminoacyl-tRNA biosynthesis. Proteins placed by automatic annotation (unreviewed entries).

Sub-pathway: L-seryl-tRNA(Sec) from L-serine and tRNA(Sec)
Step 1 of 1: serine--tRNA ligase (EC 6.1.1.11). Genes: serS (BTJ39_07290, A0A1S8YPQ6)
  tRNA(Ser) + L-serine + ATP = L-seryl-tRNA(Ser) + AMP + diphosphate + H(+) [RHEA:12292]
  tRNA(Sec) + L-serine + ATP = L-seryl-tRNA(Sec) + AMP + diphosphate + H(+) [RHEA:42580]
